alpha-Linolenic acid metabolism - Hymenobacter aerilatus
KEGG pathway haei00592
Organism: Hymenobacter aerilatus (Prokaryotes > Bacteria > Bacteroidota > Hymenobacter)
Genes are placed on KEGG's reference pathway by orthology. The organism may not use every step.
Class: Metabolism > Lipid metabolism

[Reactions]
  3-Oxo-OPC8-CoA => OPC6-CoA. OPC6-CoA + Acetyl-CoA <=> CoA + 3-Oxo-OPC8-CoA (R07891, EC 2.3.1.16). Catalysed by acetyl-CoA acyltransferase: MUN82_15465.
  3-Oxo-OPC6-CoA => OPC4-CoA. OPC4-CoA + Acetyl-CoA <=> CoA + 3-Oxo-OPC6-CoA (R07895, EC 2.3.1.16). Catalysed by acetyl-CoA acyltransferase: MUN82_15465.
  3-Oxo-OPC4-CoA => (+)-7-Isojasmonic acid CoA. (+)-7-Isojasmonic acid CoA + Acetyl-CoA <=> CoA + 3-Oxo-OPC4-CoA (R07899, EC 2.3.1.16). Catalysed by acetyl-CoA acyltransferase: MUN82_15465.
